A KEGG organism pathway
Organism: Clostridium pasteurianum DSM 525 = ATCC 6013 (Prokaryotes > Bacteria > Clostridia > Clostridium)
The steps and any description are KEGG's general ones. This genome's genes are matched to them by orthology.

## Reaction sequence 1
(1) L-Aspartate => 4-Phospho-L-aspartate. ATP + L-Aspartate <=> ADP + 4-Phospho-L-aspartate (R00480, EC 2.7.2.4). Catalysed by aspartate kinase: CPAST_c01040, lysC (CPAST_c12320), dapG (CPAST_c32920).
(2) 4-Phospho-L-aspartate => L-Aspartate 4-semialdehyde. L-Aspartate 4-semialdehyde + Orthophosphate + NADP+ <=> 4-Phospho-L-aspartate + NADPH + H+ (R02291, EC 1.2.1.11). Catalysed by aspartate-semialdehyde dehydrogenase: asd (CPAST_c39050).
(3) L-Aspartate 4-semialdehyde <=> L-Homoserine. L-Homoserine + NAD+ <=> L-Aspartate 4-semialdehyde + NADH + H+ (R01773, EC 1.1.1.3). Catalysed by homoserine dehydrogenase: hom (CPAST_c14070). Alternatively: L-Homoserine + NADP+ <=> L-Aspartate 4-semialdehyde + NADPH + H+ (R01775, EC 1.1.1.3). Catalysed by homoserine dehydrogenase: hom.
(4) L-Homoserine => O-Phospho-L-homoserine. ATP + L-Homoserine <=> ADP + O-Phospho-L-homoserine (R01771, EC 2.7.1.39). Catalysed by homoserine kinase: thrB (CPAST_c14080).
(5) O-Phospho-L-homoserine => L-Threonine. O-Phospho-L-homoserine + H2O <=> L-Threonine + Orthophosphate (R01466, EC 4.2.3.1). Catalysed by threonine synthase: thrC1 (CPAST_c14060), thrC2 (CPAST_c31220).

## Reaction sequence 2 (genes listed for only part of it)
(1) 3-Phospho-D-glycerate <=> 3-Phosphonooxypyruvate. 3-Phospho-D-glycerate + NAD+ <=> 3-Phosphonooxypyruvate + NADH + H+ (R01513, EC 1.1.1.95). Catalysed by D-3-phosphoglycerate dehydrogenase / 2-oxoglutarate reductase: CPAST_c00180, serA (CPAST_c31550).
(2) 3-Phosphonooxypyruvate <=> O-Phospho-L-serine. Reaction R04173. No gene is listed for this step.
(3) O-Phospho-L-serine => L-Serine. O-Phospho-L-serine + H2O <=> L-Serine + Orthophosphate (R00582, EC 3.1.3.3). Catalysed by phosphoserine phosphatase: pspA (CPAST_c25090).

## Further reactions
* Glycine <=> L-Serine. 5,10-Methylenetetrahydrofolate + Glycine + H2O <=> Tetrahydrofolate + L-Serine (R00945, EC 2.1.2.1). Catalysed by glycine hydroxymethyltransferase: glyA (CPAST_c22130).
* L-Serine => Pyruvate. L-Serine <=> Pyruvate + Ammonia (R00220, EC 4.3.1.17, 4.3.1.19). Catalysed by L-serine dehydratase: sdhB (CPAST_c13120), sdhA (CPAST_c13130); threonine dehydratase: tdcB (CPAST_c26370).
* Dihydrolipoylprotein => Lipoylprotein. Dihydrolipoylprotein + NAD+ <=> Lipoylprotein + NADH + H+ (R03815, EC 1.8.1.4). Catalysed by dihydrolipoyl dehydrogenase: lpd (CPAST_c19680).
* L-Threonine => 2-Oxobutanoate. L-Threonine <=> 2-Oxobutanoate + Ammonia (R00996, EC 4.3.1.19). Catalysed by threonine dehydratase: tdcB.
* L-Serine => Phosphatidylserine. CDP-diacylglycerol + L-Serine <=> CMP + Phosphatidylserine (R01800, EC 2.7.8.8). Catalysed by CDP-diacylglycerol---serine O-phosphatidyltransferase: pssA (CPAST_c13150).
* L-Serine => L-Tryptophan. L-Serine + Indoleglycerol phosphate <=> L-Tryptophan + D-Glyceraldehyde 3-phosphate + H2O (R02722, EC 4.2.1.20). Catalysed by tryptophan synthase alpha chain: trpA (CPAST_c14190); tryptophan synthase beta chain: trpB (CPAST_c14180).
* D-Glycerate <=> Hydroxypyruvate. D-Glycerate + NAD+ <=> Hydroxypyruvate + NADH + H+ (R01388, EC 1.1.1.81). Catalysed by glyoxylate/hydroxypyruvate/2-ketogluconate reductase: CPAST_c38400.
* D-Glycerate <=> Hydroxypyruvate. D-Glycerate + NADP+ <=> Hydroxypyruvate + NADPH + H+ (R01392, EC 1.1.1.79, 1.1.1.81). Catalysed by glyoxylate/hydroxypyruvate/2-ketogluconate reductase: CPAST_c38400.
* D-Glycerate => 2-Phospho-D-glycerate. D-Glycerate + ATP <=> 2-Phospho-D-glycerate + ADP (R08572, EC 2.7.1.165). Catalysed by glycerate 2-kinase: glxK (CPAST_c29620).
* 2-Phospho-D-glycerate <=> 3-Phospho-D-glycerate (R01518, EC 5.4.2.11, 5.4.2.12). Catalysed by 2,3-bisphosphoglycerate-dependent phosphoglycerate mutase: gpmA (CPAST_c29200); 2,3-bisphosphoglycerate-independent phosphoglycerate mutase: gpmI (CPAST_c28170); 2,3-bisphosphoglycerate-dependent phosphoglycerate mutase: CPAST_c11190.

The pathway described above: Glycine, serine and threonine metabolism - Clostridium pasteurianum DSM 525 = ATCC 6013
KEGG pathway cpae00260
Class: Metabolism > Amino acid metabolism

## Modules complete in this genome
* Threonine biosynthesis, aspartate => homoserine => threonine (M00018)
